# Inositol phosphate metabolism - Schaalia meyeri
KEGG pathway amy00562
Organism: Schaalia meyeri (Prokaryotes > Bacteria > Actinomycetota > Schaalia)
Derived from the reference map by orthology, which does not show that the pathway is active here.
Class: Metabolism > Carbohydrate metabolism

Reactions:
* Glycerone phosphate => D-Glyceraldehyde 3-phosphate. D-Glyceraldehyde 3-phosphate <=> Glycerone phosphate (R01015, EC 5.3.1.1). Catalysed by triosephosphate isomerase (TIM): ADJ76_03005.
* 1D-myo-Inositol 3-phosphate => 1-Phosphatidyl-1D-myo-inositol 3-phosphate. 1D-myo-Inositol 3-phosphate + CDP-diacylglycerol <=> 1-Phosphatidyl-1D-myo-inositol 3-phosphate + CMP (R13328, EC 2.7.8.-). Catalysed by phosphatidylinositol phosphate synthase: ADJ76_02625.
